Anaplerotic Reactions in Halomonas utahensis P halo
Subsystem of EMBL GEMs Halomonas utahensis P halo, a genome-scale metabolic model of Halomonas utahensis P halo. It holds 7 reactions and 7 genes.
The model file names no subsystems; reactions are grouped by the subsystem or pathway that their identifiers have in BiGG, VMH, KEGG or MetaCyc, so a group may be only a fragment of its pathway.

reaction | equation | compartment | EC | gene rule | PMID
ICL: Isocitrate lyase | Isocitrate → Glyoxylate + Succinate | cytosol | 4.1.3.1 | WP_077531580.1 | -
MALS: Malate synthase | Acetyl-CoA + Glyoxylate + H2O → CoA + H+ + L-Malate | cytosol | 2.3.3.9 | WP_077531519.1 | -
ME1: Malic enzyme (NAD) | L-Malate + NAD+ → CO2 + NADH + Pyruvate | cytosol | 1.1.1.39 | WP_077529211.1 | -
PPA: Inorganic diphosphatase | H2O + Diphosphate → H+ + 2 Phosphate | cytosol | 3.6.1.1 | WP_077529517.1 or WP_077529724.1 | -
PPA2: Inorganic triphosphatase | H2O + Inorganic triphosphate → H+ + Phosphate + Diphosphate | cytosol | 3.6.1.25 | WP_077529724.1 | -
PPC: Phosphoenolpyruvate carboxylase | CO2 + H2O + Phosphoenolpyruvate → H+ + Oxaloacetate + Phosphate | cytosol | 4.1.1.31 | WP_077528903.1 | -
PPCK: Phosphoenolpyruvate carboxykinase | ATP + Oxaloacetate → ADP + CO2 + Phosphoenolpyruvate | cytosol | 4.1.1.49 | WP_077530003.1 | -